Organism: Brachypodium distachyon
Source: MapMan bin assignment (PLAZA 5.0)

Genes assigned to this bin (4):
- LOC100832637 (peroxiredoxin-2F, mitochondrial)
- LOC100834317 (peroxiredoxin-2C)
- LOC100844889 (peroxiredoxin-2E-2, chloroplastic)
- LOC100845975 (peroxiredoxin-2E-1, chloroplastic)

MapMan bin: Redox homeostasis > thiol-based redox regulation > peroxiredoxin activities > type-2 peroxiredoxin (PrxII)
Identifier: 10.4.2.4
Parent bin: Redox homeostasis > thiol-based redox regulation > peroxiredoxin activities
